MapMan bin: Coenzyme metabolism > iron-sulfur cluster assembly machinery > plastidial SUF system > assembly phase > SUF-BCD scaffold complex > component SUF-C
Species: Acer truncatum
Database: MapMan bin assignment (PLAZA 5.0)
Identifier: 7.11.1.1.1.2
Parent bin: Coenzyme metabolism > iron-sulfur cluster assembly machinery > plastidial SUF system > assembly phase > SUF-BCD scaffold complex

Genes assigned to this bin (1):
- Atru.chr1.411
